# O-Antigen repeat unit biosynthesis - Vagococcus xieshaowenii
KEGG pathway vac00542
Organism: Vagococcus xieshaowenii (Prokaryotes > Bacteria > Bacilli > Vagococcus)
The steps and any description are KEGG's general ones. This genome's genes are matched to them by orthology.
Only part of this genome's gene assignments is listed here.
Class: Metabolism > Glycan biosynthesis and metabolism

O-antigen is a repetitive glycan polymer synthesized as the most variable part in the lipopolysaccharide (LPS) biosynthesis (map00541). Structural diversity of O-antigen repeat units results from genetic diversity as summarized here for completely sequenced Escherichia coli genomes, many of which are for pathogenic strains.

## Genes
  E4Z98_08070: undecaprenyl/decaprenyl-phosphate alpha-N-acetylglucosaminyl 1-phosphate transferase [K02851; EC 2.7.8.33, 2.7.8.35]
